A KEGG organism pathway
Organism: Buceros rhinoceros silvestris (rhinoceros hornbill) (Eukaryotes > Animals > Birds > other Telluraves)
Genes are placed on KEGG's reference pathway by orthology. The organism may not use every step.

## Reaction sequence 1
Step 1: (Gal)2 (GlcA)1 (Xyl)1 (Ser)1 => (Gal)2 (GalNAc)1 (GlcA)1 (Xyl)1 (Ser)1. UDP-N-acetyl-D-galactosamine + G00157 <=> UDP + G00158 (R05929, EC 2.4.1.174). Catalysed by chondroitin sulfate N-acetylgalactosaminyltransferase 1/2: CSGALNACT1 (104500084), CSGALNACT2 (104502237).
Step 2: (Gal)2 (GalNAc)1 (GlcA)1 (Xyl)1 (Ser)1 => (Gal)2 (GalNAc)1 (GlcA)2 (Xyl)1 (Ser)1. UDP-D-glucuronate + G00158 <=> UDP + G00159 (R05931, EC 2.4.1.226). Catalysed by chondroitin polymerizing factor: CHPF (104500137); chondroitin sulfate synthase: 104493898, CHSY1 (104494083).
Step 3: (Gal)2 (GalNAc)1 (GlcA)2 (Xyl)1 (Ser)1 => (Gal)2 (GalNAc)2 (GlcA)2 (Xyl)1 (Ser)1. UDP-N-acetyl-D-galactosamine + G00159 <=> UDP + G00160 (R05932, EC 2.4.1.175). Catalysed by chondroitin polymerizing factor: CHPF; chondroitin sulfate synthase: 104493898, CHSY1.

## Reaction sequence 2 (genes listed for only part of it)
Step 1: [Protein]-L-serine => (Xyl)1 (Ser)1. UDP-D-xylose + [Protein]-L-serine <=> UDP + G00154 (R05925, EC 2.4.2.26). Catalysed by protein xylosyltransferase: XYLT1 (104489741), XYLT2 (104499537).
Step 2: (Xyl)1 (Ser)1 => (Gal)1 (Xyl)1 (Ser)1. UDP-D-galactose + G00154 <=> UDP + G00155 (R05926, EC 2.4.1.133). Catalysed by xylosylprotein 4-beta-galactosyltransferase: B4GALT7 (104501630).
Step 3: (Gal)1 (Xyl)1 (Ser)1 => (Gal)2 (Xyl)1 (Ser)1. UDP-D-galactose + G00155 <=> UDP + G00156 (R05927, EC 2.4.1.134). Catalysed by galactosylxylosylprotein 3-beta-galactosyltransferase: B3GALT6 (104496585).
Step 4: (Gal)2 (Xyl)1 (Ser)1 => (Gal)2 (GlcA)1 (Xyl)1 (Ser)1. Reaction R05928. No gene is listed for this step.

## Further reactions
Chondroitin <=> Dermatan (R04104, EC 5.1.3.19). Catalysed by chondroitin-glucuronate 5-epimerase: DSE (104498468), DSEL (104500305).

## Other genes on the map
CHST11 (104501135): carbohydrate sulfotransferase 11 [K01017; EC 2.8.2.5]
CHST12 (104501452): carbohydrate sulfotransferase 12 [K04742; EC 2.8.2.5]
104499022: carbohydrate sulfotransferase 11-like [K07779; EC 2.8.2.5]
CHST3 (104490362): carbohydrate sulfotransferase 3 [K01020; EC 2.8.2.17]
CHST15 (104501097): carbohydrate sulfotransferase 15 [K08106; EC 2.8.2.33]
UST (104498400): uronyl 2-sulfotransferase [K03193; EC 2.8.2.-]

Name of this pathway: Glycosaminoglycan biosynthesis - chondroitin sulfate / dermatan sulfate - Buceros rhinoceros silvestris (rhinoceros hornbill)
KEGG pathway brhi00532
Class: Metabolism > Glycan biosynthesis and metabolism

## Modules complete in this genome
Glycosaminoglycan biosynthesis, chondroitin sulfate backbone (M00058)
